L-threonine biosynthesis in Rhizobium favelukesii

Class: Amino-acid biosynthesis. Proteins placed by automatic annotation (unreviewed entries).

Sub-pathway: L-threonine from L-aspartate
Step 1 of 5: aspartate kinase (EC 2.7.2.4). Genes: lysC (LPU83_3768, W6RYQ9)
  L-aspartate + ATP = 4-phospho-L-aspartate + ADP [RHEA:23776]
Step 2 of 5: aspartate-semialdehyde dehydrogenase (EC 1.2.1.11). Genes: asd (LPU83_4181, W6RHF8)
  L-aspartate 4-semialdehyde + phosphate + NADP(+) = 4-phospho-L-aspartate + NADPH + H(+) [RHEA:24284]
Step 4 of 5: homoserine kinase (EC 2.7.1.39). Genes: thrB (LPU83_1060, W6RQQ4)
  L-homoserine + ATP = O-phospho-L-homoserine + ADP + H(+) [RHEA:13985]

Not placed at a step:
Other members. Genes: thrA (LPU83_1934, W6RB90)
